Organism: Paraplanobispora takensis. Proteins placed by automatic annotation (unreviewed entries).

Sub-pathway: 2-dehydro-3-deoxy-D-gluconate from pectin
Step 4 of 5: 5-dehydro-4-deoxy-D-glucuronate isomerase (EC 5.3.1.17). Genes: kduI (Pta02_06890, A0A8J3STY1)
  5-dehydro-4-deoxy-D-glucuronate = 3-deoxy-D-glycero-2,5-hexodiulosonate [RHEA:23896]

Pathway: pectin degradation (glycan metabolism) in Paraplanobispora takensis.
